UDP-alpha-D-glucuronate biosynthesis in Photobacterium swingsii

Class: Nucleotide-sugar biosynthesis. Proteins placed by automatic annotation (unreviewed entries).

Sub-pathway: UDP-alpha-D-glucuronate from UDP-alpha-D-glucose
Step 1 of 1: UDP-glucose 6-dehydrogenase (EC 1.1.1.22). Genes: C9I94_13825 (A0A0J8VB38)
  UDP-alpha-D-glucose + 2 NAD(+) + H2O = UDP-alpha-D-glucuronate + 2 NADH + 3 H(+) [RHEA:23596]
